A KEGG organism pathway
Organism: Pseudomonas protegens Pf-5 (Prokaryotes > Bacteria > other Gammaproteobacteria > Pseudomonas)
Derived from the reference map by orthology, which does not show that the pathway is active here.

[Reactions]
* L-Methionine => S-Adenosyl-L-methionine. Orthophosphate + Diphosphate + S-Adenosyl-L-methionine <=> ATP + L-Methionine + H2O (R00177, EC 2.5.1.6). Catalysed by S-adenosylmethionine synthetase: metK (PFL_5788).
* cis-beta-D-Glucosyl-2-hydroxycinnamate => cis-2-Hydroxycinnamate. cis-beta-D-Glucosyl-2-hydroxycinnamate + H2O <=> cis-2-Hydroxycinnamate + D-Glucose (R04998, EC 3.2.1.21). Catalysed by beta-glucosidase: bglX (PFL_1351).
* 3-Dehydroshikimate => 3,5-Dehydroshikimate. 3-Dehydroshikimate + NADP+ <=> 3,5-Dehydroshikimate + NADPH + H+ (R12885, EC 1.1.1.25). Catalysed by shikimate dehydrogenase: aroE (PFL_0028), PFL_4005.

[Compounds on the reference map, across all species]
S-Adenosyl-L-methionine; Acetyl-CoA; Oxaloacetate; L-Aspartate; L-Methionine; Phosphoenolpyruvate; L-Tryptophan; L-Phenylalanine; L-Tyrosine; Malonyl-CoA; Anthranilate; Agmatine; p-Coumaroyl-CoA; Chorismate; Prephenate; Caffeoyl-CoA; Geranylgeranyl diphosphate; Feruloyl-CoA; trans-Cinnamate; trans,trans-Farnesyl diphosphate; Indole; Shikimate; Coniferyl alcohol; Squalene; Bergaptol; Xanthotoxol; (S)-2,3-Epoxysqualene; 1-O-Galloyl-beta-D-glucose; 3-(2-Hydroxyphenyl)propanoate; Gallate; Scopolin; Bergapten; Scopoletin; trans-2-Hydroxycinnamate; Xanthotoxin; Isopimpinellin; Dihydrocoumarin; 3-Dehydroshikimate; 5-Hydroxyxanthotoxin; Indoleglycerol phosphate; p-Coumaroylagmatine; Pentagalloylglucose; DIMBOA-glucoside; trans-beta-D-Glucosyl-2-hydroxycinnamate; Nicotianamine; (+)-Pinoresinol; cis-2-Hydroxycinnamate; cis-beta-D-Glucosyl-2-hydroxycinnamate; Coumarin; Zeaxanthin; Dronabinol; Cannabidiol; Gramine; Hordatine A; Hordatine B; Crocetin; Crocin; beta-Amyrin; Echinocystic acid; Ginsenoside Rg1; Quillaic acid; Angelicin; Esculetin; Fraxetin; Marmesin; Psoralen; Scoparone; Umbelliferone; Deoxypodophyllotoxin; Dihydroanhydropodorhizol; Lariciresinol; Matairesinol; Cannabidiolic acid; Podophyllotoxin; 3-Hydroxyindolin-2-one; Indolin-2-one; 2'-Deoxymugineic acid; 3''-Deamino-3''-oxonicotianamine; Mugineic acid; 3-Epihydroxymugineic acid; 3-Epihydroxy-2'-deoxymugineic acid; HBOA; DIBOA; DIBOA-glucoside; Picrocrocin; Safranal; Oleanolic acid; trans-Crocetin (beta-D-glucosyl) (beta-D-gentibiosyl) ester; TRIBOA-glucoside; Isoscopoletin; Osthenol; Demethylsuberosin; Secoisolariciresinol; Feruloylagmatine; (+)-Columbianetin; Crocetin dialdehyde; (3S)-3-Hydroxycyclocitral; Dammarenediol-II; beta-D-Glucosyl crocetin; Bis(beta-D-glucosyl) crocetin; beta-D-Gentiobiosyl crocetin; Cannabigerolate; 3,5,7-Trioxododecanoyl-CoA; 2,4-Dihydroxy-6-pentylbenzoate; (-)-Lariciresinol; (-)-Pinoresinol; (+)-Secoisolariciresinol; Ginsenoside Rb1; Protopanaxadiol; Protopanaxatriol; Ginsenoside Rd; Ginsenoside Rg3; Ginsenoside F2; Ginsenoside F1; beta-Citraurin; Bursehernin; (-)-5'-Demethylyatein; Pluviatolide; 6-Hydroxyferuloyl-CoA; 3-(Aminomethyl)indole; (1H-Indol-3-yl)-N-methylmethanamine; Delta9-Tetrahydrocannabinolate; Sideretin; 2,4-Dihydroxycinnamoyl-CoA; Ginsenoside C-K; (20S)-Ginsenoside Rh2; Ginsenoside Rh1; Bergamottin; Epoxybergamottin; 6',7'-Dihydroxybergamottin; 3,5-Dehydroshikimate; 5,8-Dihydroxypsoralen; 8-Hydroxybergapten; 6,7,8-Trihydroxycoumarin; Quillaic acid 3-O-beta-D-glucuronide; Quillaic acid 3-O-beta-D-galactosyl-1,2-beta-D-glucuronide; Quillaic acid 3-O-beta-D-xylosyl-1,3-(beta-D-galactosyl-1,2)-beta-D-glucuronide; Quillaic acid 3-O-alpha-L-rhamnosyl-1,3-(beta-D-galactosyl-1,2)-beta-D-glucuronide; Quillaic acid 3-O-beta-D-xylosyl-1,3-(beta-D-galactosyl-1,2)-beta-D-glucuronide-28-O-beta-D-fucoside; Quillaic acid 3-O-alpha-L-rhamnosyl-1,3-(beta-D-galactosyl-1,2)-beta-D-glucuronide-28-O-beta-D-fucoside; Quillaic acid 3-O-beta-D-xylosyl-1,3-(beta-D-galactosyl-1,2)-beta-D-glucuronide-28-O-alpha-L-rhamnosyl-1,2-beta-D-fucoside; Quillaic acid 3-O-alpha-L-rhamnosyl-1,3-(beta-D-galactosyl-1,2)-beta-D-glucuronide-28-O-alpha-L-rhamnosyl-1,2-beta-D-fucoside; Quillaic acid 3-O-beta-D-xylosyl-1,3-(beta-D-galactosyl-1,2)-beta-D-glucuronide-28-O-beta-D-xylosyl-1,4-alpha-L-rhamnosyl-1,2-beta-D-fucoside; Quillaic acid 3-O-alpha-L-rhamnosyl-1,3-(beta-D-galactosyl-1,2)-beta-D-glucuronide-28-O-beta-D-xylosyl-1,4-alpha-L-rhamnosyl-1,2-beta-D-fucoside; Quillaic acid 3-O-beta-D-xylosyl-1,3-(beta-D-galactosyl-1,2)-beta-D-glucuronide-28-O-beta-D-xylosyl-1,3-beta-D-xylosyl-1,4-alpha-L-rhamnosyl-1,2-beta-D-fucoside; Quillaic acid 3-O-alpha-L-rhamnosyl-1,3-(beta-D-galactosyl-1,2)-beta-D-glucuronide-28-O-beta-D-xylosyl-1,3-beta-D-xylosyl-1,4-alpha-L-rhamnosyl-1,2-beta-D-fucoside; Quillaic acid 3-O-beta-D-xylosyl-1,3-(beta-D-galactosyl-1,2)-beta-D-glucuronide-28-O-beta-D-apiosyl-1,3-beta-D-xylosyl-1,4-alpha-L-rhamnosyl-1,2-beta-D-fucoside; Quillaic acid 3-O-alpha-L-rhamnosyl-1,3-(beta-D-galactosyl-1,2)-beta-D-glucuronide-28-O-beta-D-apiosyl-1,3-beta-D-xylosyl-1,4-alpha-L-rhamnosyl-1,2-beta-D-fucoside; Quillaic acid 3-O-beta-D-xylosyl-1,3-(beta-D-galactosyl-1,2)-beta-D-glucuronide 28-O-beta-D-apiosyl-1,3-beta-D-xylosyl-1,4-(beta-D-glucosyl-1,3)-alpha-L-rhamnosyl-1,2-(alpha-L-rhamnosyl-1,3)-4-O-acetyl-beta-D-fucoside

This pathway is Biosynthesis of various plant secondary metabolites - Pseudomonas protegens Pf-5.
KEGG pathway pfl00999
Class: Metabolism > Biosynthesis of other secondary metabolites

[Related pathways]
* Glycolysis / Gluconeogenesis; Citrate cycle (TCA cycle); Cysteine and methionine metabolism; Phenylalanine, tyrosine and tryptophan biosynthesis; Terpenoid backbone biosynthesis
